Pathway: beta-Alanine metabolism - Hemiscyllium ocellatum (epaulette shark)
KEGG pathway hoc00410
Organism: Hemiscyllium ocellatum (epaulette shark) (Eukaryotes > Animals > other Vertebrates > Cartilaginous fishes)
Genes are placed on KEGG's reference pathway by orthology. The organism may not use every step.
Class: Metabolism > Metabolism of other amino acids

Pyrimidine degradation, uracil => beta-alanine, thymine => 3-aminoisobutanoate (module M00046, complete in this genome):
Step 1: Uracil <=> 5,6-Dihydrouracil. 5,6-Dihydrouracil + NADP+ <=> Uracil + NADPH + H+ (R00978, EC 1.3.1.2). Catalysed by dihydropyrimidine dehydrogenase (NADP+): 132819159.
Step 2: 5,6-Dihydrouracil <=> 3-Ureidopropionate. 5,6-Dihydrouracil + H2O <=> 3-Ureidopropionate (R02269, EC 3.5.2.2). Catalysed by dihydropyrimidinase: dpys (132815209).
Step 3: 3-Ureidopropionate <=> beta-Alanine. 3-Ureidopropionate + H2O <=> beta-Alanine + CO2 + Ammonia (R00905, EC 3.5.1.6). Catalysed by beta-ureidopropionase: upb1 (132827419).
Step 4: New starting compound: Thymine => (R)-5,6-Dihydrothymine. (R)-5,6-Dihydrothymine + NADP+ <=> Thymine + NADPH + H+ (R01415, EC 1.3.1.2). Catalysed by dihydropyrimidine dehydrogenase (NADP+): 132819159.
Step 5: (R)-5,6-Dihydrothymine => (R)-3-Ureidoisobutyrate. (R)-5,6-Dihydrothymine + H2O <=> (R)-3-Ureidoisobutyrate (R03055, EC 3.5.2.2). Catalysed by dihydropyrimidinase: dpys.
Step 6: (R)-3-Ureidoisobutyrate => (R)-3-Amino-2-methylpropanoate. (R)-3-Ureidoisobutyrate + H2O <=> (R)-3-Amino-2-methylpropanoate + CO2 + Ammonia (R04666, EC 3.5.1.6). Catalysed by beta-ureidopropionase: upb1.

Malonate semialdehyde pathway, propanoyl-CoA => acetyl-CoA (module M00013, partly present):
Step 1: Propanoyl-CoA <=> Propenoyl-CoA. Electron-transferring flavoprotein + Propanoyl-CoA <=> Reduced electron-transferring flavoprotein + Propenoyl-CoA (R04432, EC 1.3.8.1). Catalysed by butyryl-CoA dehydrogenase: acads (132827173). Alternatively: Propanoyl-CoA + Oxygen <=> Propenoyl-CoA + Hydrogen peroxide (R12356, EC 1.3.3.6). Catalysed by acyl-CoA oxidase: acox1 (132827689), acox3 (132816907).
Step 2: Propenoyl-CoA <=> 3-Hydroxypropionyl-CoA. 3-Hydroxypropionyl-CoA <=> Propenoyl-CoA + H2O (R03045, EC 4.2.1.17). Catalysed by enoyl-CoA hydratase: echs1 (132834933); enoyl-CoA hydratase / long-chain 3-hydroxyacyl-CoA dehydrogenase: 132835039.
Step 3: 3-Hydroxypropionyl-CoA <=> 3-Hydroxypropanoate. 3-Hydroxypropanoate + CoA <=> 3-Hydroxypropionyl-CoA + H2O (R03158, EC 3.1.2.4). Catalysed by 3-hydroxyisobutyryl-CoA hydrolase: hibch (132817518).
Step 4: 3-Hydroxypropanoate <=> 3-Oxopropanoate. Reaction R01608. No gene is listed for this step.
Step 5: 3-Oxopropanoate => Acetyl-CoA. 3-Oxopropanoate + CoA + NAD+ <=> Acetyl-CoA + CO2 + NADH + H+ (R00705, EC 1.2.1.18, 1.2.1.27). Catalysed by malonate-semialdehyde dehydrogenase (acetylating) / methylmalonate-semialdehyde dehydrogenase: aldh6a1 (132818406). Alternatively: 3-Oxopropanoate + CoA + NADP+ <=> Acetyl-CoA + CO2 + NADPH + H+ (R00706, EC 1.2.1.18). Catalysed by malonate-semialdehyde dehydrogenase (acetylating) / methylmalonate-semialdehyde dehydrogenase: aldh6a1.

Further reactions:
- beta-Alanine <=> 3-Oxopropanoate. beta-Alanine + 2-Oxoglutarate <=> 3-Oxopropanoate + L-Glutamate (R00908, EC 2.6.1.19). Catalysed by 4-aminobutyrate aminotransferase / (S)-3-amino-2-methylpropionate transaminase: abat (132825434).
- Carnosine => beta-Alanine + L-Histidine. Carnosine + H2O <=> beta-Alanine + L-Histidine (R01166, EC 3.4.13.18). Catalysed by cytosolic nonspecific dipeptidase: 132815406, 132828412.
- L-Aspartate => beta-Alanine. L-Aspartate <=> beta-Alanine + CO2 (R00489, EC 4.1.1.11, 4.1.1.15). Catalysed by glutamate decarboxylase: 132817462, 132832299, gad2 (132816221); sulfinoalanine decarboxylase / aspartate 1-decarboxylase: 132832330, 132805824.
- Malonyl-CoA => Acetyl-CoA. Malonyl-CoA <=> Acetyl-CoA + CO2 (R00233, EC 4.1.1.9). Catalysed by malonyl-CoA decarboxylase: mlycd (132823662).
- Spermine => Spermidine + 3-Aminopropanal. Spermine + Oxygen + H2O <=> Spermidine + 3-Aminopropanal + Hydrogen peroxide (R09076, EC 1.5.3.16). Catalysed by spermine oxidase: smox (132825691).
- 3-Aminopropanal => beta-Alanine. 3-Aminopropanal + NAD+ + H2O <=> beta-Alanine + NADH + H+ (R00904, EC 1.2.1.3, 1.2.1.5). Catalysed by aldehyde dehydrogenase (NAD+): 132827074, 132830201, 132830589, 132831435; aldehyde dehydrogenase (NAD(P)+): aldh3b1 (132817791); aldehyde dehydrogenase family 9 member A1: aldh9a1a.1 (132818970); aldehyde dehydrogenase family 7 member A1: aldh7a1 (132823781).
- 4-Aminobutyraldehyde => 4-Aminobutanoate. 4-Aminobutyraldehyde + NAD+ + H2O <=> 4-Aminobutanoate + NADH + H+ (R02549, EC 1.2.1.3). Catalysed by aldehyde dehydrogenase (NAD+): 132827074, 132830201, 132830589, 132831435; aldehyde dehydrogenase family 9 member A1: aldh9a1a.1; aldehyde dehydrogenase family 7 member A1: aldh7a1.
- 1,3-Diaminopropane => 3-Aminopropanal. 1,3-Diaminopropane + Oxygen + H2O <=> 3-Aminopropanal + Ammonia + Hydrogen peroxide (R03139, EC 1.4.3.21). Catalysed by primary-amine oxidase: 132830714.

Compounds on the reference map, across all species:
Acetyl-CoA; L-Aspartate; Malonyl-CoA; beta-Alanine; Propanoyl-CoA; Uracil; L-Histidine; 3-Oxopropanoate; Spermidine; 4-Aminobutanoate; Malonate; Carnosine; 5,6-Dihydrouracil; 4-Aminobutyraldehyde; Spermine; Propynoate; Pantothenate; Propenoyl-CoA; 1,3-Diaminopropane; 3-Hydroxypropanoate; N-Acetyl-beta-alanine; beta-Alanyl-N(pi)-methyl-L-histidine; beta-Alanyl-CoA; 3-Ureidopropionate; D-4'-Phosphopantothenate; Quinolinate; beta-Alanyl-L-arginine; beta-Alanyl-L-lysine; 3-Aminopropanal; 3-Hydroxypropionyl-CoA; beta-Nitropropanoate; 3-Aminopropiononitrile

Modules complete in this genome:
- Pyrimidine degradation, uracil => beta-alanine, thymine => 3-aminoisobutanoate (M00046)

Related pathways:
- Fatty acid biosynthesis; Pyrimidine metabolism; Alanine, aspartate and glutamate metabolism; Arginine and proline metabolism; Propanoate metabolism; Pantothenate and CoA biosynthesis
